D-gluconate degradation in Sterrhoptilus dennistouni

Class: Carbohydrate acid metabolism. Proteins placed by automatic annotation (unreviewed entries).

Member: gluconokinase (EC 2.7.1.12). Genes: Idnk (STEDEN_R01360, A0A7K9RQQ9)
  D-gluconate + ATP = 6-phospho-D-gluconate + ADP + H(+) [RHEA:19433]
